A KEGG organism pathway
Organism: Iodobacter ciconiae (Prokaryotes > Bacteria > Betaproteobacteria > Iodobacter)
Projected from a reference pathway through KEGG orthologs, so not all of it need apply to this organism.

Reaction sequence 1:
(1) 5-(2-Hydroxyethyl)-4-methylthiazole => 4-Methyl-5-(2-phosphooxyethyl)thiazole. ATP + 5-(2-Hydroxyethyl)-4-methylthiazole <=> ADP + 4-Methyl-5-(2-phosphooxyethyl)thiazole (R04448, EC 2.7.1.50). Catalysed by hydroxyethylthiazole kinase: EJO50_07445.
(2) New starting compound: 4-Amino-5-hydroxymethyl-2-methylpyrimidine => 4-Amino-2-methyl-5-(phosphooxymethyl)pyrimidine. ATP + 4-Amino-5-hydroxymethyl-2-methylpyrimidine <=> ADP + 4-Amino-2-methyl-5-(phosphooxymethyl)pyrimidine (R03471, EC 2.7.1.49). Catalysed by hydroxymethylpyrimidine/phosphomethylpyrimidine kinase: thiD (EJO50_07435), EJO50_13115.
(3) 4-Amino-2-methyl-5-(phosphooxymethyl)pyrimidine => 4-Amino-5-hydroxymethyl-2-methylpyrimidine diphosphate. ATP + 4-Amino-2-methyl-5-(phosphooxymethyl)pyrimidine <=> ADP + 4-Amino-5-hydroxymethyl-2-methylpyrimidine diphosphate (R04509, EC 2.7.4.7). Catalysed by hydroxymethylpyrimidine/phosphomethylpyrimidine kinase: thiD, EJO50_13115.
(4) 4-Amino-5-hydroxymethyl-2-methylpyrimidine diphosphate + 4-Methyl-5-(2-phosphooxyethyl)thiazole => Thiamin monophosphate. 4-Amino-5-hydroxymethyl-2-methylpyrimidine diphosphate + 4-Methyl-5-(2-phosphooxyethyl)thiazole <=> Diphosphate + Thiamin monophosphate (R03223, EC 2.5.1.3). Catalysed by thiamine-phosphate pyrophosphorylase: thiE (EJO50_07440).

Reaction sequence 2 (genes listed for only part of it):
(1) Sulfur-carrier protein => Adenylyl-[sulfur-carrier protein]. Reaction R07459. No gene is listed for this step.
(2) Adenylyl-[sulfur-carrier protein] => Thiocarboxy-[sulfur-carrier protein]. Reaction R07461. No gene is listed for this step.
(3) New starting compound: L-Tyrosine => Iminoglycine. Reaction R10246. No gene is listed for this step.
(4) 1-Deoxy-D-xylulose 5-phosphate + Iminoglycine + Thiocarboxy-[sulfur-carrier protein] => 2-[(2R,5Z)-2-Carboxy-4-methylthiazol-5(2H)-ylidene]ethyl phosphate. 1-Deoxy-D-xylulose 5-phosphate + Iminoglycine + Thiocarboxy-[sulfur-carrier protein] <=> 2-[(2R,5Z)-2-Carboxy-4-methylthiazol-5(2H)-ylidene]ethyl phosphate + Sulfur-carrier protein + 2 H2O (R10247, EC 2.8.1.10). Catalysed by thiazole synthase: EJO50_01190.
(5) 2-[(2R,5Z)-2-Carboxy-4-methylthiazol-5(2H)-ylidene]ethyl phosphate => 2-(2-Carboxy-4-methylthiazol-5-yl)ethyl phosphate. Reaction R09977. No gene is listed for this step.
(6) New starting compound: Aminoimidazole ribotide => 4-Amino-2-methyl-5-(phosphooxymethyl)pyrimidine. Aminoimidazole ribotide + S-Adenosyl-L-methionine <=> 4-Amino-2-methyl-5-(phosphooxymethyl)pyrimidine + 5'-Deoxyadenosine + L-Methionine + Formate + CO (R03472, EC 4.1.99.17). Catalysed by phosphomethylpyrimidine synthase: thiC (EJO50_16065).
(7) 4-Amino-2-methyl-5-(phosphooxymethyl)pyrimidine => 4-Amino-5-hydroxymethyl-2-methylpyrimidine diphosphate. Reaction R04509 (thiD, EJO50_13115), as in step 3 of reaction sequence 1.
(8) 4-Amino-5-hydroxymethyl-2-methylpyrimidine diphosphate + 2-(2-Carboxy-4-methylthiazol-5-yl)ethyl phosphate => Thiamin monophosphate. 4-Amino-5-hydroxymethyl-2-methylpyrimidine diphosphate + 2-(2-Carboxy-4-methylthiazol-5-yl)ethyl phosphate <=> Thiamin monophosphate + Diphosphate + CO2 (R10712, EC 2.5.1.3). Catalysed by thiamine-phosphate pyrophosphorylase: thiE.
(9) Thiamin monophosphate => Thiamin diphosphate. ATP + Thiamin monophosphate <=> ADP + Thiamin diphosphate (R00617, EC 2.7.4.16). Catalysed by thiamine-monophosphate kinase: thiL (EJO50_07225).

Further reactions:
  Thiamin monophosphate => Thiamine. Thiamin monophosphate + H2O <=> Thiamine + Orthophosphate (R02135, EC 3.1.3.100). Catalysed by ribosome biogenesis GTPase / thiamine phosphate phosphatase: rsgA (EJO50_02225).
  Thiamin diphosphate => Thiamin monophosphate. Thiamin diphosphate + H2O <=> Thiamin monophosphate + Orthophosphate (R00615, EC 3.6.1.-). Catalysed by ribosome biogenesis GTPase / thiamine phosphate phosphatase: rsgA.
  Thiamin diphosphate => Thiamin triphosphate. Thiamin diphosphate + ADP <=> Thiamin triphosphate + AMP (R11319, EC 2.7.4.3). Catalysed by adenylate kinase: EJO50_03270.
  D-Glyceraldehyde 3-phosphate + Pyruvate => 1-Deoxy-D-xylulose 5-phosphate. Pyruvate + D-Glyceraldehyde 3-phosphate <=> 1-Deoxy-D-xylulose 5-phosphate + CO2 (R05636, EC 2.2.1.7). Catalysed by 1-deoxy-D-xylulose-5-phosphate synthase: EJO50_09460.
  [Enzyme]-cysteine + L-Cysteine => [Enzyme]-S-sulfanylcysteine. [Enzyme]-cysteine + L-Cysteine <=> [Enzyme]-S-sulfanylcysteine + L-Alanine (R07460, EC 2.8.1.7). Catalysed by cysteine desulfurase: EJO50_01465.

This pathway is Thiamine metabolism - Iodobacter ciconiae.
KEGG pathway iod00730
Class: Metabolism > Metabolism of cofactors and vitamins

Modules complete in this genome:
  Thiamine salvage pathway, HMP/HET => TMP (M00899)
